NAD(+) biosynthesis in Gemmatimonas groenlandica

Class: Cofactor biosynthesis. Proteins placed by automatic annotation (unreviewed entries).

Sub-pathway: iminoaspartate from L-aspartate (oxidase route)
Step 1 of 1: L-aspartate oxidase (EC 1.4.3.16). Genes: HKW67_12960 (A0A6M4INQ2)
  L-aspartate + O2 = iminosuccinate + H2O2 [RHEA:25876]

Sub-pathway: quinolinate from iminoaspartate
Step 1 of 1: quinolinate synthase (EC 2.5.1.72). Genes: nadA (HKW67_12955, A0A6M4IRF9)
  iminosuccinate + dihydroxyacetone phosphate = quinolinate + phosphate + 2 H2O + H(+) [RHEA:25888]

Sub-pathway: nicotinate D-ribonucleotide from quinolinate
Step 1 of 1: nicotinate-nucleotide diphosphorylase (carboxylating) (EC 2.4.2.19). Genes: nadC (HKW67_12950, A0A6M4IQS4)
  nicotinate beta-D-ribonucleotide + CO2 + diphosphate = quinolinate + 5-phospho-alpha-D-ribose 1-diphosphate + 2 H(+) [RHEA:12733]

Sub-pathway: deamido-NAD(+) from nicotinate D-ribonucleotide
Step 1 of 1: nicotinate-nucleotide adenylyltransferase (EC 2.7.7.18). Genes: nadD (HKW67_04520, A0A6M4IJN4)
  nicotinate beta-D-ribonucleotide + ATP + H(+) = deamido-NAD(+) + diphosphate [RHEA:22860]

Sub-pathway: NAD(+) from deamido-NAD(+) (L-Gln route)
Step 1 of 1: NAD(+) synthase (glutamine-hydrolyzing) (EC 6.3.5.1). Genes: HKW67_22015 (A0A6M4ITF0)
  deamido-NAD(+) + L-glutamine + ATP + H2O = L-glutamate + AMP + diphosphate + NAD(+) + H(+) [RHEA:24384]
